# Pentose and glucuronate interconversions - Anser cygnoides (swan goose)
KEGG pathway acyg00040
Organism: Anser cygnoides (swan goose) (Eukaryotes > Animals > Birds > Anseriformes)
The steps and any description are KEGG's general ones. This genome's genes are matched to them by orthology.
Class: Metabolism > Carbohydrate metabolism

Glucuronate pathway (uronate pathway) (module M00014, complete in this genome)
1) UDP-glucose <=> UDP-glucuronate. UDP-glucose + H2O + 2 NAD+ <=> UDP-glucuronate + 2 NADH + 2 H+ (R00286, EC 1.1.1.22). Catalysed by UDPglucose 6-dehydrogenase: UGDH (106039110).
2) UDP-glucuronate <=> beta-D-Glucuronoside. UDP-glucuronate + ROH <=> UDP + beta-D-Glucuronoside (R01383, EC 2.4.1.17). Catalysed by glucuronosyltransferase: 106034582, 106043979, 136791152.
3) beta-D-Glucuronoside => D-Glucuronate. H2O + beta-D-Glucuronoside <=> D-Glucuronate + Alcohol (R01478, EC 3.2.1.31). Catalysed by beta-glucuronidase: GUSB (106041422); klotho: KL (106041117).
4) D-Glucuronate <=> L-Gulonate. L-Gulonate + NADP+ <=> D-Glucuronate + NADPH + H+ (R01481, EC 1.1.1.2). Catalysed by alcohol dehydrogenase (NADP+): AKR1A1 (106033070).
5) L-Gulonate <=> 3-Dehydro-L-gulonate. L-Gulonate + NAD+ <=> 3-Dehydro-L-gulonate + NADH + H+ (R02640, EC 1.1.1.45). Catalysed by L-gulonate 3-dehydrogenase: CRYL1 (106040376).
6) 3-Dehydro-L-gulonate <=> L-Xylulose. 3-Dehydro-L-gulonate <=> L-Xylulose + CO2 (R01905, EC 4.1.1.34). Catalysed by dehydro-L-gulonate decarboxylase: BKGD (106034206).
7) L-Xylulose <=> Xylitol. Xylitol + NADP+ <=> L-Xylulose + NADPH + H+ (R01904, EC 1.1.1.10). Catalysed by L-xylulose reductase: DCXR (106046764).
8) Xylitol <=> D-Xylulose. Xylitol + NAD+ <=> D-Xylulose + NADH + H+ (R01896, EC 1.1.1.14). Catalysed by L-iditol 2-dehydrogenase: SORD (106047453).
9) D-Xylulose <=> D-Xylulose 5-phosphate. ATP + D-Xylulose <=> ADP + D-Xylulose 5-phosphate (R01639, EC 2.7.1.17). Catalysed by xylulokinase: XYLB (106036845).

Further reactions
  D-Glucose 1-phosphate => UDP-glucose. UTP + D-Glucose 1-phosphate <=> Diphosphate + UDP-glucose (R00289, EC 2.7.7.9). Catalysed by UTP--glucose-1-phosphate uridylyltransferase: UGP2 (106045603).
  Xylitol <=> D-Xylose. Xylitol + NADP+ <=> D-Xylose + NADPH + H+ (R01431, EC 1.1.1.21). Catalysed by aldehyde reductase: 106030914, 106030918, 106030919, 136786293.
  D-Ribulose 5-phosphate <=> D-Xylulose 5-phosphate (R01529, EC 5.1.3.1). Catalysed by ribulose-phosphate 3-epimerase: RPE (106034462).
  D-Ribulose <=> D-Ribulose 5-phosphate. ATP + D-Ribulose <=> ADP + D-Ribulose 5-phosphate (R01526, EC 2.7.1.47). Catalysed by D-ribulokinase: FGGY (106032986).
  L-Arabitol <=> L-Arabinose. L-Arabitol + NAD+ <=> L-Arabinose + NADH + H+ (R01758, EC 1.1.1.21). Catalysed by aldehyde reductase: 106030914, 106030918, 106030919, 136786293.
  L-Arabitol <=> L-Arabinose. L-Arabitol + NADP+ <=> L-Arabinose + NADPH + H+ (R01759, EC 1.1.1.21). Catalysed by aldehyde reductase: 106030914, 106030918, 106030919, 136786293.
  D-Ribitol 5-phosphate <=> CDP-ribitol. CTP + D-Ribitol 5-phosphate <=> Diphosphate + CDP-ribitol (R02921, EC 2.7.7.40). Catalysed by D-ribitol-5-phosphate cytidylyltransferase: CRPPA (106037529).

Modules complete in this genome
  Ascorbate biosynthesis, animals, glucose-1P => ascorbate (M00129)
  Glucuronate pathway (uronate pathway) (M00014)
